A KEGG organism pathway
Organism: Streptococcus sobrinus (Prokaryotes > Bacteria > Bacilli > Streptococcus)
Projected from a reference pathway through KEGG orthologs, so not all of it need apply to this organism.

## Reactions
* L-Tyrosine => L-Tyrosyl-tRNA(Tyr). ATP + L-Tyrosine + tRNA(Tyr) <=> AMP + Diphosphate + L-Tyrosyl-tRNA(Tyr) (R02918, EC 6.1.1.1). Catalysed by tyrosyl-tRNA synthetase: DK181_00750.
* L-Alanine => L-Alanyl-tRNA. ATP + L-Alanine + tRNA(Ala) <=> AMP + Diphosphate + L-Alanyl-tRNA (R03038, EC 6.1.1.7). Catalysed by alanyl-tRNA synthetase: DK181_03175.
* L-Arginine => L-Arginyl-tRNA(Arg). ATP + L-Arginine + tRNA(Arg) <=> AMP + Diphosphate + L-Arginyl-tRNA(Arg) (R03646, EC 6.1.1.19). Catalysed by arginyl-tRNA synthetase: DK181_10190.
* L-Asparagine => L-Asparaginyl-tRNA(Asn). ATP + L-Asparagine + tRNA(Asn) <=> AMP + Diphosphate + L-Asparaginyl-tRNA(Asn) (R03648, EC 6.1.1.22). Catalysed by asparaginyl-tRNA synthetase: DK181_03550.
* L-Asparaginyl-tRNA(Asn) => L-Aspartyl-tRNA(Asn). L-Asparaginyl-tRNA(Asn) + L-Glutamate + Orthophosphate + ADP <=> L-Aspartyl-tRNA(Asn) + L-Glutamine + ATP + H2O (R04212, EC 6.3.5.6). Catalysed by aspartyl-tRNA(Asn)/glutamyl-tRNA(Gln) amidotransferase subunit A: gatA (DK181_02280); aspartyl-tRNA(Asn)/glutamyl-tRNA(Gln) amidotransferase subunit B: DK181_02285; aspartyl-tRNA(Asn)/glutamyl-tRNA(Gln) amidotransferase subunit C: DK181_02275.
* L-Cysteine => L-Cysteinyl-tRNA(Cys). ATP + L-Cysteine + tRNA(Cys) <=> AMP + Diphosphate + L-Cysteinyl-tRNA(Cys) (R03650, EC 6.1.1.16). Catalysed by cysteinyl-tRNA synthetase: DK181_09355.
* L-Glutamate => L-Glutamyl-tRNA(Gln). ATP + L-Glutamate + tRNA(Gln) <=> AMP + Diphosphate + L-Glutamyl-tRNA(Gln) (R03651, EC 6.1.1.24). Catalysed by nondiscriminating glutamyl-tRNA synthetase: DK181_01255.
* Glutaminyl-tRNA => L-Glutamyl-tRNA(Gln). Glutaminyl-tRNA + L-Glutamate + Orthophosphate + ADP <=> L-Glutamyl-tRNA(Gln) + L-Glutamine + ATP + H2O (R03905, EC 6.3.5.7). Catalysed by aspartyl-tRNA(Asn)/glutamyl-tRNA(Gln) amidotransferase subunit A: gatA; aspartyl-tRNA(Asn)/glutamyl-tRNA(Gln) amidotransferase subunit B: DK181_02285; aspartyl-tRNA(Asn)/glutamyl-tRNA(Gln) amidotransferase subunit C: DK181_02275.
* Glycine => Glycyl-tRNA(Gly). ATP + Glycine + tRNA(Gly) <=> AMP + Diphosphate + Glycyl-tRNA(Gly) (R03654, EC 6.1.1.14). Catalysed by glycyl-tRNA synthetase alpha chain: glyQ (DK181_02005); glycyl-tRNA synthetase beta chain: DK181_02010.
* L-Histidine => L-Histidyl-tRNA(His). ATP + L-Histidine + tRNA(His) <=> AMP + Diphosphate + L-Histidyl-tRNA(His) (R03655, EC 6.1.1.21). Catalysed by histidyl-tRNA synthetase: DK181_10250.
* L-Isoleucine => L-Isoleucyl-tRNA(Ile). ATP + L-Isoleucine + tRNA(Ile) <=> AMP + Diphosphate + L-Isoleucyl-tRNA(Ile) (R03656, EC 6.1.1.5). Catalysed by isoleucyl-tRNA synthetase: DK181_08115.
* L-Leucine => L-Leucyl-tRNA. ATP + L-Leucine + tRNA(Leu) <=> AMP + Diphosphate + L-Leucyl-tRNA (R03657, EC 6.1.1.4). Catalysed by leucyl-tRNA synthetase: DK181_01090.
* L-Lysine => L-Lysyl-tRNA. ATP + L-Lysine + tRNA(Lys) <=> AMP + Diphosphate + L-Lysyl-tRNA (R03658, EC 6.1.1.6). Catalysed by lysyl-tRNA synthetase, class II: lysS (DK181_07885).
* L-Methionine => L-Methionyl-tRNA. ATP + L-Methionine + tRNA(Met) <=> AMP + Diphosphate + L-Methionyl-tRNA (R03659, EC 6.1.1.10). Catalysed by methionyl-tRNA synthetase: DK181_08210.
* L-Methionyl-tRNA + 10-Formyltetrahydrofolate <=> Tetrahydrofolate + N-Formylmethionyl-tRNA (R03940, EC 2.1.2.9). Catalysed by methionyl-tRNA formyltransferase: DK181_08910.
* L-Phenylalanine => L-Phenylalanyl-tRNA(Phe). ATP + L-Phenylalanine + tRNA(Phe) <=> AMP + Diphosphate + L-Phenylalanyl-tRNA(Phe) (R03660, EC 6.1.1.20). Catalysed by phenylalanyl-tRNA synthetase alpha chain: DK181_04385; phenylalanyl-tRNA synthetase beta chain: DK181_04395.
* L-Proline => L-Prolyl-tRNA(Pro). ATP + L-Proline + tRNA(Pro) <=> AMP + Diphosphate + L-Prolyl-tRNA(Pro) (R03661, EC 6.1.1.15). Catalysed by prolyl-tRNA synthetase: DK181_09785.
* L-Serine => L-Seryl-tRNA(Ser). ATP + L-Serine + tRNA(Ser) <=> AMP + Diphosphate + L-Seryl-tRNA(Ser) (R03662, EC 6.1.1.11). Catalysed by seryl-tRNA synthetase: DK181_09260.
* L-Threonine => L-Threonyl-tRNA(Thr). ATP + L-Threonine + tRNA(Thr) <=> AMP + Diphosphate + L-Threonyl-tRNA(Thr) (R03663, EC 6.1.1.3). Catalysed by threonyl-tRNA synthetase: DK181_08365.
* L-Tryptophan => L-Tryptophanyl-tRNA(Trp). ATP + L-Tryptophan + tRNA(Trp) <=> AMP + Diphosphate + L-Tryptophanyl-tRNA(Trp) (R03664, EC 6.1.1.2). Catalysed by tryptophanyl-tRNA synthetase: trpS (DK181_10435).
* L-Valine => L-Valyl-tRNA(Val). ATP + L-Valine + tRNA(Val) <=> AMP + Diphosphate + L-Valyl-tRNA(Val) (R03665, EC 6.1.1.9). Catalysed by valyl-tRNA synthetase: DK181_07955.
* L-Aspartate => L-Aspartyl-tRNA(Asp). tRNA(Asp) + L-Aspartate + ATP <=> L-Aspartyl-tRNA(Asp) + Diphosphate + AMP (R05577, EC 6.1.1.12). Catalysed by aspartyl-tRNA synthetase: DK181_10210.
* L-Glutamate => L-Glutamyl-tRNA(Glu). tRNA(Glu) + L-Glutamate + ATP <=> L-Glutamyl-tRNA(Glu) + Diphosphate + AMP (R05578, EC 6.1.1.24). Catalysed by nondiscriminating glutamyl-tRNA synthetase: DK181_01255.
* L-Serine => L-Seryl-tRNA(Sec). ATP + L-Serine + tRNA(Sec) <=> AMP + Diphosphate + L-Seryl-tRNA(Sec) (R08218, EC 6.1.1.11). Catalysed by seryl-tRNA synthetase: DK181_09260.

## Other genes on the map
* DK181_00090: tRNA-Ala [K14218]
* DK181_00415: tRNA-Ala [K14218]
* DK181_00715: tRNA-Ala [K14218]
* DK181_01100: tRNA-Ala [K14218]
* DK181_08770: tRNA-Ala [K14218]
* DK181_08835: tRNA-Ala [K14218]
* DK181_00140: tRNA-Arg [K14219]
* DK181_03715: tRNA-Arg [K14219]
* DK181_04035: tRNA-Arg [K14219]
* DK181_08785: tRNA-Arg [K14219]
* DK181_10455: tRNA-Arg [K14219]
* DK181_00730: tRNA-Asn [K14220]
* DK181_01115: tRNA-Asn [K14220]
* DK181_00110: tRNA-Asp [K14221]
* DK181_08750: tRNA-Asp [K14221]
* DK181_08815: tRNA-Asp [K14221]
* DK181_09920: tRNA-Cys [K14222]
* DK181_00480: tRNA-Gln [K14223]
* DK181_04025: tRNA-Gln [K14223]
* DK181_05905: tRNA-Gln [K14223]
* DK181_00185: tRNA-Glu [K14224]
* DK181_00445: tRNA-Glu [K14224]
* DK181_10450: tRNA-Glu [K14224]
* DK181_00130: tRNA-Gly [K14225]
* DK181_00175: tRNA-Gly [K14225]
* DK181_00435: tRNA-Gly [K14225]
* DK181_08795: tRNA-Gly [K14225]
* DK181_00475: tRNA-His [K14226]
* DK181_00180: tRNA-Ile [K14227]
* DK181_00440: tRNA-Ile [K14227]
* DK181_00120: tRNA-Leu [K14228]
* DK181_00135: tRNA-Leu [K14228]
* DK181_00485: tRNA-Leu [K14228]
* DK181_01050: tRNA-Leu [K14228]
* DK181_01485: tRNA-Leu [K14228]
* DK181_08740: tRNA-Leu [K14228]
* DK181_08790: tRNA-Leu [K14228]
* DK181_08805: tRNA-Leu [K14228]
* DK181_00115: tRNA-Lys [K14229]
* DK181_08745: tRNA-Lys [K14229]
* DK181_08810: tRNA-Lys [K14229]
* DK181_10050: tRNA-Lys [K14229]
* DK181_00150: tRNA-Met [K14230]
* DK181_00155: tRNA-Met [K14230]
* DK181_00165: tRNA-Met [K14230]
* DK181_00455: tRNA-Met [K14230]
* DK181_00170: tRNA-Phe [K14231]
* DK181_00460: tRNA-Phe [K14231]
* DK181_00145: tRNA-Pro [K14232]
* DK181_08780: tRNA-Pro [K14232]
* DK181_00160: tRNA-Ser [K14233]
* DK181_00190: tRNA-Ser [K14233]
* DK181_00450: tRNA-Ser [K14233]
* DK181_01480: tRNA-Ser [K14233]
* DK181_09130: tRNA-Ser [K14233]
* DK181_00125: tRNA-Thr [K14234]
* DK181_04765: tRNA-Thr [K14234]
* DK181_08010: tRNA-Thr [K14234]
* DK181_08735: tRNA-Thr [K14234]
* DK181_08800: tRNA-Thr [K14234]
* DK181_00470: tRNA-Trp [K14235]
* DK181_00465: tRNA-Tyr [K14236]
* DK181_04020: tRNA-Tyr [K14236]
* DK181_00105: tRNA-Val [K14237]
* DK181_00430: tRNA-Val [K14237]
* DK181_08755: tRNA-Val [K14237]
* DK181_08820: tRNA-Val [K14237]

Name of this pathway: Aminoacyl-tRNA biosynthesis - Streptococcus sobrinus
KEGG pathway ssob00970
Class: Genetic Information Processing > Translation
